Organism: Achromobacter insolitus. Proteins placed by automatic annotation (unreviewed entries).

Sub-pathway: 4-methyl-5-(2-phosphoethyl)-thiazole from 5-(2-hydroxyethyl)-4-methylthiazole
Step 1 of 1: hydroxyethylthiazole kinase (EC 2.7.1.50). Genes: thiM (LMG6000_04925, A0A6S7FFL7)
  5-(2-hydroxyethyl)-4-methylthiazole + ATP = 4-methyl-5-(2-phosphooxyethyl)-thiazole + ADP + H(+) [RHEA:24212]

Sub-pathway: thiamine phosphate from 4-amino-2-methyl-5-diphosphomethylpyrimidine and 4-methyl-5-(2-phosphoethyl)-thiazole
Step 1 of 1: thiamine phosphate synthase (EC 2.5.1.3). Genes: thiE_1 (LMG6000_04627, A0A6S7FGJ6)
  4-methyl-5-(2-phosphooxyethyl)-thiazole + 4-amino-2-methyl-5-(diphosphooxymethyl)pyrimidine + H(+) = thiamine phosphate + diphosphate [RHEA:22328]
  2-[(2R,5Z)-2-carboxy-4-methylthiazol-5(2H)-ylidene]ethyl phosphate + 4-amino-2-methyl-5-(diphosphooxymethyl)pyrimidine + 2 H(+) = thiamine phosphate + CO2 + diphosphate [RHEA:47844]
  2-(2-carboxy-4-methylthiazol-5-yl)ethyl phosphate + 4-amino-2-methyl-5-(diphosphooxymethyl)pyrimidine + 2 H(+) = thiamine phosphate + CO2 + diphosphate [RHEA:47848]

Sub-pathway: thiamine diphosphate from thiamine phosphate
Step 1 of 1: thiamine-phosphate kinase (EC 2.7.4.16). Genes: thiL (LMG6000_01255, A0A6S7F7C7)
  thiamine phosphate + ATP = thiamine diphosphate + ADP [RHEA:15913]

Not placed at a step:
Member: phosphomethylpyrimidine synthase (EC 4.1.99.17). Genes: thiC (LMG6000_03026, A0A6S7F1Z0)
  5-amino-1-(5-phospho-beta-D-ribosyl)imidazole + S-adenosyl-L-methionine = 4-amino-2-methyl-5-(phosphooxymethyl)pyrimidine + CO + 5'-deoxyadenosine + formate + L-methionine + 3 H(+) [RHEA:24840]
Member: thiazole synthase (EC 2.8.1.10). Genes: thiG (LMG6000_06039, A0A6S7FG23)
  [ThiS sulfur-carrier protein]-C-terminal-Gly-aminoethanethioate + 2-iminoacetate + 1-deoxy-D-xylulose 5-phosphate = [ThiS sulfur-carrier protein]-C-terminal Gly-Gly + 2-[(2R,5Z)-2-carboxy-4-methylthiazol-5(2H)-ylidene]ethyl phosphate + 2 H2O + H(+) [RHEA:26297]
Member: aminopyrimidine aminohydrolase (EC 3.5.99.2). Genes: tenA (LMG6000_02898, A0A6S7F5R9)
  4-amino-5-aminomethyl-2-methylpyrimidine + H2O = 4-amino-5-hydroxymethyl-2-methylpyrimidine + NH4(+) [RHEA:31799]
  thiamine + H2O = 5-(2-hydroxyethyl)-4-methylthiazole + 4-amino-5-hydroxymethyl-2-methylpyrimidine + H(+) [RHEA:17509]
Other members. Genes: thiD_2 (LMG6000_06040, A0A6S7F9M6), thiD_1 (LMG6000_04626, A0A6S7FFG9)

Pathway: thiamine diphosphate biosynthesis (cofactor biosynthesis) in Achromobacter insolitus.
